# External stimuli response > temperature > heat response > organellar chaperone (Clp-p/Clp-m)

Organism: Manihot esculenta
Source: MapMan bin assignment (MapMan store resource 540)

Genes assigned to this bin (3):
- LOC110630390 (chaperone protein ClpB3, chloroplastic)
- LOC110608705 (chaperone protein ClpB3, chloroplastic)
- LOC110611309 (chaperone protein ClpB4, mitochondrial)

Identifier: 26.4.2.4
Parent bin: External stimuli response > temperature > heat response
